Pathway: Homologous recombination - Leisingera caerulea
KEGG pathway lcae03440
Organism: Leisingera caerulea (Prokaryotes > Bacteria > Alphaproteobacteria > Leisingera)
Projected from a reference pathway through KEGG orthologs, so not all of it need apply to this organism.
Class: Genetic Information Processing > Replication and repair

Homologous recombination (HR) is essential for the accurate repair of DNA double-strand breaks (DSBs), potentially lethal lesions. HR takes place in the late S-G2 phase of the cell cycle and involves the generation of a single-stranded region of DNA, followed by strand invasion, formation of a Holliday junction, DNA synthesis using the intact strand as a template, branch migration and resolution. It is investigated that RecA/Rad51 family proteins play a central role. The breast cancer susceptibility protein Brca2 and the RecQ helicase BLM (Bloom syndrome mutated) are tumor suppressors that maintain genome integrity, at least in part, through HR.

Genes:
* recJ (K3721_12275): single-stranded-DNA-specific exonuclease RecJ [K07462; EC 3.1.-.-]
* ssb (K3721_09430): single-stranded DNA-binding protein [K03111]
* recF (K3721_16850): DNA replication/repair protein RecF [K03629]
* recO (K3721_00945): DNA repair protein RecO [K03584]
* recR (K3721_02720): recombination mediator RecR [K06187]
* recA (K3721_08825): recombinase RecA [K03553]
* polA (K3721_16605): DNA polymerase I [K02335; EC 2.7.7.7]
* ruvA (K3721_13120): Holliday junction branch migration protein RuvA [K03550]
* ruvB (K3721_13115): Holliday junction branch migration DNA helicase RuvB [K03551; EC 5.6.2.4]
* ruvC (K3721_13125): crossover junction endodeoxyribonuclease RuvC [K01159; EC 3.1.21.10]
* recG (K3721_09305): ATP-dependent DNA helicase RecG [K03655; EC 5.6.2.4]
* dnaE (K3721_04060): DNA polymerase III subunit alpha [K02337; EC 2.7.7.7]
* dnaN (K3721_16855): DNA polymerase III subunit beta [K02338; EC 2.7.7.7]
* K3721_02735: DNA polymerase III subunit gamma/tau [K02343; EC 2.7.7.7]
* K3721_17015: DNA polymerase III subunit delta [K02340; EC 2.7.7.7]
* K3721_12600: DNA polymerase III subunit delta' [K02341; EC 2.7.7.7]
* dnaQ (K3721_17655): DNA polymerase III subunit epsilon [K02342; EC 2.7.7.7]
* K3721_07185: 3'-5' exonuclease [K02342; EC 2.7.7.7]
* K3721_09985: DNA polymerase III subunit chi [K02339; EC 2.7.7.7]
* K3721_13155: primosomal protein N' [K04066; EC 5.6.2.4]
